# Vitamin B6 metabolism - Pseudomonas silvicola
KEGG pathway psiv00750
Organism: Pseudomonas silvicola (Prokaryotes > Bacteria > other Gammaproteobacteria > Pseudomonas)
Derived from the reference map by orthology, which does not show that the pathway is active here.
Only part of this genome's gene assignments is listed here.
Class: Metabolism > Metabolism of cofactors and vitamins

[Pyridoxal phosphate biosynthesis, erythrose-4P => pyridoxal-P (module M00124, complete in this genome)]
1. D-Erythrose 4-phosphate <=> 4-Phospho-D-erythronate. D-Erythrose 4-phosphate + NAD+ + H2O <=> 4-Phospho-D-erythronate + NADH + H+ (R01825, EC 1.2.1.72). Catalysed by D-erythrose 4-phosphate dehydrogenase: epd (LZ023_06520).
2. 4-Phospho-D-erythronate <=> 2-Oxo-3-hydroxy-4-phosphobutanoate. 4-Phospho-D-erythronate + NAD+ <=> 2-Oxo-3-hydroxy-4-phosphobutanoate + NADH + H+ (R04210, EC 1.1.1.290). Catalysed by erythronate-4-phosphate dehydrogenase: pdxB (LZ023_30030).
3. 2-Oxo-3-hydroxy-4-phosphobutanoate <=> O-Phospho-4-hydroxy-L-threonine. O-Phospho-4-hydroxy-L-threonine + 2-Oxoglutarate <=> 2-Oxo-3-hydroxy-4-phosphobutanoate + L-Glutamate (R05085, EC 2.6.1.52). Catalysed by phosphoserine aminotransferase: serC (LZ023_12590).
4. O-Phospho-4-hydroxy-L-threonine => 2-Amino-3-oxo-4-phosphonooxybutyrate. O-Phospho-4-hydroxy-L-threonine + NAD+ <=> 2-Amino-3-oxo-4-phosphonooxybutyrate + NADH + H+ (R05681, EC 1.1.1.262). Catalysed by 4-hydroxythreonine-4-phosphate dehydrogenase: pdxA (LZ023_07305).
5. 2-Amino-3-oxo-4-phosphonooxybutyrate => 3-Amino-2-oxopropyl phosphate. 2-Amino-3-oxo-4-phosphonooxybutyrate <=> 3-Amino-2-oxopropyl phosphate + CO2 (R07406, EC 1.1.1.262). Catalysed by 4-hydroxythreonine-4-phosphate dehydrogenase: pdxA.
6. 3-Amino-2-oxopropyl phosphate => Pyridoxine phosphate. 3-Amino-2-oxopropyl phosphate + 1-Deoxy-D-xylulose 5-phosphate <=> Pyridoxine phosphate + Orthophosphate + 2 H2O (R05838, EC 2.6.99.2). Catalysed by pyridoxine 5-phosphate synthase: pdxJ (LZ023_10540).
7. Pyridoxine phosphate => Pyridoxal phosphate. Pyridoxine phosphate + Oxygen <=> Hydrogen peroxide + Pyridoxal phosphate (R00278, EC 1.4.3.5). Catalysed by pyridoxamine 5'-phosphate oxidase: pdxH (LZ023_32225).

[Further reactions]
O-Phospho-4-hydroxy-L-threonine => 4-Hydroxy-L-threonine. O-Phospho-4-hydroxy-L-threonine + H2O <=> 4-Hydroxy-L-threonine + Orthophosphate (R05086, EC 4.2.3.1). Catalysed by threonine synthase: thrC (LZ023_32705).
Pyridoxal => Pyridoxal phosphate. ATP + Pyridoxal <=> ADP + Pyridoxal phosphate (R00174, EC 2.7.1.35). Catalysed by pyridoxine kinase: pdxY (LZ023_04680).
Pyridoxine <=> Pyridoxal. Pyridoxine + Oxygen <=> Pyridoxal + Hydrogen peroxide (R01711, EC 1.4.3.5). Catalysed by pyridoxamine 5'-phosphate oxidase: pdxH.
Pyridoxine => Pyridoxine phosphate. ATP + Pyridoxine <=> ADP + Pyridoxine phosphate (R01909, EC 2.7.1.35). Catalysed by pyridoxine kinase: pdxY.
Pyridoxamine phosphate => Pyridoxal phosphate. Pyridoxamine phosphate + H2O + Oxygen <=> Pyridoxal phosphate + Ammonia + Hydrogen peroxide (R00277, EC 1.4.3.5). Catalysed by pyridoxamine 5'-phosphate oxidase: pdxH.
Pyridoxamine <=> Pyridoxal. Pyridoxamine + H2O + Oxygen <=> Pyridoxal + Ammonia + Hydrogen peroxide (R01710, EC 1.4.3.5). Catalysed by pyridoxamine 5'-phosphate oxidase: pdxH.
Pyridoxamine => Pyridoxamine phosphate. ATP + Pyridoxamine <=> ADP + Pyridoxamine phosphate (R02493, EC 2.7.1.35). Catalysed by pyridoxine kinase: pdxY.

[Modules complete in this genome]
Pyridoxal phosphate biosynthesis, erythrose-4P => pyridoxal-P (M00124)
